Organism: Formicincola oecophyllae F3b2, genome GCF_006542395.2 (Alphaproteobacteria); 7 of 12 orthologous groups of one pathway present.

- MoaA, GTP 3',8-cyclase MoaA (COG2896; EC 4.1.99.22): E3E12_RS05185 (WP_141443374.1, 352 aa)
- MoaC, Molybdenum cofactor biosynthesis enzyme MoaC (COG0315; EC 4.6.1.17): E3E12_RS05190 (WP_141443375.1, 177 aa)
- MoaE, Molybdopterin synthase catalytic subunit MoaE (COG0314; EC 2.8.1.12): E3E12_RS05200 (WP_240810442.1, 195 aa)
- MoaD, Molybdopterin synthase sulfur carrier subunit MoaD (COG1977; EC 2.8.1.12): E3E12_RS05195 (WP_240810441.1, 310 aa)
- MobA, Molybdopterin-guanine dinucleotide biosynthesis protein A (COG0746; EC 2.7.7.77): E3E12_RS05195 (WP_240810441.1, 310 aa)
- ThiF, Molybdopterin biosynthesis adenylyltransferase (COG0476; EC 2.7.7.80): E3E12_RS05335 (WP_141443396.1, 322 aa), E3E12_RS08520 (WP_168194429.1, 255 aa)
- MoeA, Molybdopterin Mo-transferase (COG0303; EC 2.10.1.1): E3E12_RS05180 (WP_141443373.1, 399 aa)
Not found in this genome: ModA (COG0725), ModB (COG4149), ModC (COG4148), MobB (COG1763), MoaB (COG0521)

Pathway or system: Molybdopterin biosynthesis.
